UDP-N-acetyl-alpha-D-glucosamine biosynthesis in Corallococcus interemptor

Class: Nucleotide-sugar biosynthesis. Proteins placed by automatic annotation (unreviewed entries).

Sub-pathway: UDP-N-acetyl-alpha-D-glucosamine from N-acetyl-alpha-D-glucosamine 1-phosphate
Step 1 of 1: UDP-N-acetylglucosamine diphosphorylase (EC 2.7.7.23); glucosamine-1-phosphate N-acetyltransferase (EC 2.3.1.157). Genes: glmU (D7X96_26950, A0A3A8QCA1)
  N-acetyl-alpha-D-glucosamine 1-phosphate + UTP + H(+) = UDP-N-acetyl-alpha-D-glucosamine + diphosphate [RHEA:13509]
  alpha-D-glucosamine 1-phosphate + acetyl-CoA = N-acetyl-alpha-D-glucosamine 1-phosphate + CoA + H(+) [RHEA:13725]
